Pyridoxal 5'-phosphate salvage in Pandoraea thiooxydans

Class: Cofactor metabolism. Proteins placed by automatic annotation (unreviewed entries).

Sub-pathway: pyridoxal 5'-phosphate from pyridoxine 5'-phosphate
Step 1 of 1: pyridoxal 5'-phosphate synthase (EC 1.4.3.5). Genes: pdxH (ABW99_20580, A0A0G3F134)
  pyridoxine 5'-phosphate + O2 = pyridoxal 5'-phosphate + H2O2 [RHEA:15149]
  pyridoxamine 5'-phosphate + O2 + H2O = pyridoxal 5'-phosphate + H2O2 + NH4(+) [RHEA:15817]
